Organism: Candidatus Nitrosotenuis uzonensis. Proteins placed by automatic annotation (unreviewed entries).

Member: 7-carboxy-7-deazaguanine synthase (EC 4.3.99.3). Genes: queE (NITUZ_60116, V6AVI7)
  6-carboxy-5,6,7,8-tetrahydropterin + H(+) = 7-carboxy-7-carbaguanine + NH4(+) [RHEA:27974]

Pathway: 7-cyano-7-deazaguanine biosynthesis (purine metabolism) in Candidatus Nitrosotenuis uzonensis.
